Phosphatidylethanolamine biosynthesis in Thyridium curvatum

Class: Phospholipid metabolism. Proteins placed by automatic annotation (unreviewed entries).

Sub-pathway: phosphatidylethanolamine from CDP-diacylglycerol
Step 2 of 2: phosphatidylserine decarboxylase (EC 4.1.1.65). Genes: PSD1 (E0L32_009816, A0A507AQH9), PSD2 (E0L32_000091, A0A507B7J2)
  a 1,2-diacyl-sn-glycero-3-phospho-L-serine + H(+) = a 1,2-diacyl-sn-glycero-3-phosphoethanolamine + CO2 [RHEA:20828]

Not placed at a step:
Other members. Genes: E0L32_005404 (A0A507BCY6)
